D-ribose degradation in Indibacter alkaliphilus LW1

Class: Carbohydrate metabolism. Proteins placed by automatic annotation (unreviewed entries).

Sub-pathway: D-ribose 5-phosphate from beta-D-ribopyranose
Step 2 of 2: ribokinase (EC 2.7.1.15). Genes: rbsK (A33Q_4056, S2DQ60)
  D-ribose + ATP = D-ribose 5-phosphate + ADP + H(+) [RHEA:13697]
